EMBL GEMs Erysipelothrix larvae LV19: Methylglyoxal Metabolism
Organism: Erysipelothrix larvae LV19
5 reactions and 5 genes.
The model file names no subsystems; reactions are grouped by the subsystem or pathway that their identifiers have in BiGG, VMH, KEGG or MetaCyc, so a group may be only a fragment of its pathway.

reaction | equation | compartment | EC | gene rule | PMID
GLYOX: Hydroxyacylglutathione hydrolase | H2O + (R)-S-Lactoylglutathione => Reduced glutathione + H+ + D-Lactate | cytosol | 3.1.2.6 | WP_067632052.1 | -
MGSA: Methylglyoxal synthase | Dihydroxyacetone phosphate => Methylglyoxal + Phosphate | cytosol | 4.2.3.3 | WP_067633352.1 (can also be spontaneous) | -
ALR2: Aldose reductase (methylglyoxal) | H+ + Methylglyoxal + Nicotinamide adenine dinucleotide phosphate - reduced => Acetol + Nicotinamide adenine dinucleotide phosphate | cytosol | 1.1.1.- | WP_067632543.1 | -
LALDO2x: D-Lactaldehyde:NAD+ 1-oxidoreductase | H+ + Methylglyoxal + Nicotinamide adenine dinucleotide - reduced => D-Lactaldehyde + Nicotinamide adenine dinucleotide | cytosol | 1.1.1.79 | WP_067630120.1 | -
LCARR: Lacaldehyde reductase (R-propane-1,2-diol forming) | H+ + D-Lactaldehyde + Nicotinamide adenine dinucleotide - reduced <=> (R)-Propane-1,2-diol + Nicotinamide adenine dinucleotide | cytosol | 1.1.1.77 | WP_067634309.1 | -